Coenzyme A biosynthesis in Ileibacterium valens

Class: Cofactor biosynthesis. Proteins placed by automatic annotation (unreviewed entries).

Sub-pathway: CoA from (R)-pantothenate
Step 1 of 5: pantothenate kinase (EC 2.7.1.33). Genes: coaX (BO222_06790, A0A1U7NFR7)
  (R)-pantothenate + ATP = (R)-4'-phosphopantothenate + ADP + H(+) [RHEA:16373]
Step 3 of 5: phosphopantothenoylcysteine decarboxylase (EC 4.1.1.36); phosphopantothenate--cysteine ligase (CTP) (EC 6.3.2.5). Genes: coaBC (BO222_06795, A0A1U7NFW4)
  N-[(R)-4-phosphopantothenoyl]-L-cysteine + H(+) = (R)-4'-phosphopantetheine + CO2 [RHEA:16793]
  (R)-4'-phosphopantothenate + L-cysteine + CTP = N-[(R)-4-phosphopantothenoyl]-L-cysteine + CMP + diphosphate + H(+) [RHEA:19397]
Step 4 of 5: pantetheine-phosphate adenylyltransferase (EC 2.7.7.3). Genes: coaD (BO222_11725, A0A1U7NCY0)
  (R)-4'-phosphopantetheine + ATP + H(+) = 3'-dephospho-CoA + diphosphate [RHEA:19801]
Step 5 of 5: dephospho-CoA kinase (EC 2.7.1.24). Genes: coaE (BO222_06630, A0A1U7NFU9)
  3'-dephospho-CoA + ATP = ADP + CoA + H(+) [RHEA:18245]
